Path2Models BMID000000140980: Aflatoxin biosynthesis
Organism: Erwinia carotovora subsp. atroseptica (strain SCRI 1043 / ATCC BAA-672)
1 reaction and 4 genes.
The model assigns no subsystems; reactions are grouped by the KEGG pathway of their KEGG reaction, so a group may be only a fragment of its pathway. Arrows are two-way because the pipeline did not curate directions.

reaction | equation | compartment | EC | gene rule | PMID
MNXR358_i: Acetyl-CoA:carbon-dioxide ligase (ADP-forming) | H(+) + malonyl-CoA(5-) + ADP + phosphate ⇌ acetyl-CoA(4-) + ATP + bicarbonate | intracellular | 6.4.1.2 | ECA0260 or ECA0261 or ECA1047 or ECA3056 | -